One subsystem of AGORA2 Enterobacter mori LMG 25706, a genome-scale metabolic model of Enterobacter mori LMG 25706, version 2.01: 13 reactions and 17 genes.

1. 3-Hydroxyphenylacetate,NADH:oxygen oxidoreductase (3-hydroxylating), EC 1.14.13.3
   3-Hydroxyphenylacetate + proton + Nicotinamide adenine dinucleotide - reduced + O2 → (3,4-dihydroxyphenyl)acetate + Water + Nicotinamide adenine dinucleotide  (cytosol)
   Genes: ENTMO_RS0103195

2. 3,4-dihydroxyphenylacetate 2,3-dioxygenase, EC 1.13.11.15
   (3,4-dihydroxyphenyl)acetate + O2 → 5-Carboxymethyl-2-hydroxymuconate semialdehyde + proton  (cytosol)
   Genes: ENTMO_RS0103165

3. 4 carboxy 2 hydroxymuconate 6 semialdehyde dehydrogenase, EC 1.1.1.312
   5-Carboxymethyl-2-hydroxymuconate semialdehyde + Water + Nicotinamide adenine dinucleotide → 5-Carboxymethyl-2-hydroxymuconate + 2 proton + Nicotinamide adenine dinucleotide - reduced  (cytosol)
   Genes: ENTMO_RS0103160

4. 5 carboxymethyl 2 hydroxymuconate delta isomerase, EC 5.3.3.10
   5-Carboxymethyl-2-hydroxymuconate ⇌ 5-Carboxy-2-oxohept-3-enedioate  (cytosol)
   Genes: ENTMO_RS0103170

5. 5 carboxy 2 oxohept 3 enedioate decarboxylation, EC 4.1.1.68
   5-Carboxy-2-oxohept-3-enedioate + proton → 2-Hydroxyhepta-2-4-dienedioate + Carbon dioxide  (cytosol)
   Genes: ENTMO_RS0103155

6. 2-hydroxyhepta-2,4-diene-1,7-dioate isomerase, EC 4.1.1.68
   2-Hydroxyhepta-2-4-dienedioate ⇌ 2-Oxohept-3-ene-1,7-dioate  (cytosol)
   Genes: ENTMO_RS0103155

7. 2-oxo-hept-3-ene-1,7-dioate hydratase, EC 4.2.1.-
   2-Oxohept-3-ene-1,7-dioate + Water → 2,4-Dihydroxyhept-2-enedioate  (cytosol)
   Genes: ENTMO_RS0103175

8. 2,4-dihydroxyhept-2-ene-1,7-dioic acid aldolase, EC 4.1.2.52
   2,4-Dihydroxyhept-2-enedioate → Pyruvate + Succinic semialdehyde  (cytosol)
   Genes: ENTMO_RS0103180

9. 4-hydroxyphenylacetate,nadh[c]:oxygen oxidoreductase (3-hydroxylating), EC 1.14.13.3
   4-hydroxyphenylacetate + proton + Nicotinamide adenine dinucleotide - reduced + O2 → (3,4-dihydroxyphenyl)acetate + Water + Nicotinamide adenine dinucleotide  (cytosol)
   Genes: ENTMO_RS0103195

10. prephenate dehydrogenase, EC 1.3.1.12
   Nicotinamide adenine dinucleotide + Prephenate → 3-(4-hydroxyphenyl)pyruvate + Carbon dioxide + Nicotinamide adenine dinucleotide - reduced  (cytosol)
   Genes: ENTMO_RS0118230

11. Tyrosine Transaminase, EC 2.6.1.1, 2.6.1.5, 2.6.1.57, 2.6.1.9
   2-Oxoglutarate + L-tyrosine ⇌ 3-(4-hydroxyphenyl)pyruvate + L-glutamate  (cytosol)
   Genes: (ENTMO_RS0111975 or ENTMO_RS0100500 or ENTMO_RS0112875 or ENTMO_RS0106085 or ENTMO_RS0103325 or ENTMO_RS0108520 or ENTMO_RS0110990) or (unknown gene and ENTMO_RS0114010)

12. PrephenateNADP+ oxidoreductase(decarboxylating), EC 1.3.1.13
   Nicotinamide adenine dinucleotide phosphate + Prephenate → 3-(4-hydroxyphenyl)pyruvate + Carbon dioxide + Nicotinamide adenine dinucleotide phosphate - reduced  (cytosol)
   Genes: ENTMO_RS0118230

13. Tyramine:Oxygen Oxidoreductase (Deaminating) (Flavin-Containing) (Cytosol), EC 1.4.3.21, 1.4.3.4, 1.4.9.2, 1.4.99.4
   Water + O2 + Tyramine → (4-hydroxyphenyl)acetaldehyde + Hydrogen peroxide + Ammonium  (cytosol)
   Genes: ENTMO_RS0111430

Genes: ENTMO_RS0103195, ENTMO_RS0103160, ENTMO_RS0103155, ENTMO_RS0103170, ENTMO_RS0103180, ENTMO_RS0103165, ENTMO_RS0103175, ENTMO_RS0118230, ENTMO_RS0111430, ENTMO_RS0111975, ENTMO_RS0100500, ENTMO_RS0112875, ENTMO_RS0106085, ENTMO_RS0103325, ENTMO_RS0108520, ENTMO_RS0110990, ENTMO_RS0114010

Subsystem: Tyrosine metabolism